Organism: Homo sapiens

Predicted complexes listed under this subunit:
1. [this subunit], NFKBIL1 [hu.MAP3]
2. DCAF8L1, [this subunit], DCAF8 [hu.MAP3]
3. [this subunit], BLTP3A, EPB41L5 [hu.MAP2]
4. [this subunit], BLTP3A, EPB41L5, HECTD1 [hu.MAP2]

Subunit: CHD9